Organism: Chlamydomonas reinhardtii
Source: MapMan bin assignment (PLAZA 5.0)

Genes assigned to this bin (1):
- CHLRE_19g750247v5 (uncharacterized protein)

MapMan bin: Secondary metabolism > terpenoids > carotenoid biosynthesis > carotenes > zeta-carotene isomerase (Z-ISO)
Identifier: 9.1.6.1.3
Parent bin: Secondary metabolism > terpenoids > carotenoid biosynthesis > carotenes
